1,4-dihydroxy-2-naphthoate biosynthesis in Brevibacterium antiquum

Class: Quinol/quinone metabolism. Proteins placed by automatic annotation (unreviewed entries).

Sub-pathway: 1,4-dihydroxy-2-naphthoate from chorismate
Step 2 of 7: 2-succinyl-5-enolpyruvyl-6-hydroxy-3-cyclohexene-1-carboxylic-acid synthase (EC 2.2.1.9). Genes: menD (BANT10_02739, A0A2H1K6Y9)
  isochorismate + 2-oxoglutarate + H(+) = 5-enolpyruvoyl-6-hydroxy-2-succinyl-cyclohex-3-ene-1-carboxylate + CO2 [RHEA:25593]
Step 4 of 7: o-succinylbenzoate synthase (EC 4.2.1.113). Genes: menC (BANT10_02742, A0A2H1K6I9)
  (1R,6R)-6-hydroxy-2-succinyl-cyclohexa-2,4-diene-1-carboxylate = 2-succinylbenzoate + H2O [RHEA:10196]
Step 6 of 7: 1,4-dihydroxy-2-naphthoyl-CoA synthase (EC 4.1.3.36). Genes: menB (BANT10_02743, A0A2H1K6K7)
  2-succinylbenzoyl-CoA + H(+) = 1,4-dihydroxy-2-naphthoyl-CoA + H2O [RHEA:26562]

Not placed at a step:
Other members. Genes: BANT10_02647 (A0A2H1K3N3)
